# Monobactam biosynthesis - Vibrio mimicus
KEGG pathway vmi00261
Organism: Vibrio mimicus (Prokaryotes > Bacteria > other Gammaproteobacteria > Vibrio)
Projected from a reference pathway through KEGG orthologs, so not all of it need apply to this organism.
Class: Metabolism > Biosynthesis of other secondary metabolites

[Reactions]
  L-Aspartate => 4-Phospho-L-aspartate. ATP + L-Aspartate <=> ADP + 4-Phospho-L-aspartate (R00480, EC 2.7.2.4). Catalysed by aspartate kinase: AL543_05840, AL543_11100, AL543_11840; bifunctional aspartokinase / homoserine dehydrogenase 1: AL543_06635; bifunctional aspartokinase / homoserine dehydrogenase 2: metL (AL543_08260).
  Sulfate => Adenylyl sulfate. ATP + Sulfate <=> Diphosphate + Adenylyl sulfate (R00529, EC 2.7.7.4). Catalysed by sulfate adenylyltransferase subunit 1: AL543_07660; sulfate adenylyltransferase subunit 2: AL543_07665.
  Pyruvate + L-Aspartate 4-semialdehyde => (2S,4S)-4-Hydroxy-2,3,4,5-tetrahydrodipicolinate. L-Aspartate 4-semialdehyde + Pyruvate <=> (2S,4S)-4-Hydroxy-2,3,4,5-tetrahydrodipicolinate + H2O (R10147, EC 4.3.3.7). Catalysed by 4-hydroxy-tetrahydrodipicolinate synthase: AL543_20065.
  (2S,4S)-4-Hydroxy-2,3,4,5-tetrahydrodipicolinate => 2,3,4,5-Tetrahydrodipicolinate. 2,3,4,5-Tetrahydrodipicolinate + NAD+ + H2O <=> (2S,4S)-4-Hydroxy-2,3,4,5-tetrahydrodipicolinate + NADH + H+ (R04198, EC 1.17.1.8). Catalysed by 4-hydroxy-tetrahydrodipicolinate reductase: AL543_06740.
  (2S,4S)-4-Hydroxy-2,3,4,5-tetrahydrodipicolinate => 2,3,4,5-Tetrahydrodipicolinate. 2,3,4,5-Tetrahydrodipicolinate + NADP+ + H2O <=> (2S,4S)-4-Hydroxy-2,3,4,5-tetrahydrodipicolinate + NADPH + H+ (R04199, EC 1.17.1.8). Catalysed by 4-hydroxy-tetrahydrodipicolinate reductase: AL543_06740.

[Other genes on the map]
  asd (AL543_19460): aspartate-semialdehyde dehydrogenase [K00133; EC 1.2.1.11]
  AL543_19835: aspartate-semialdehyde dehydrogenase [K00133; EC 1.2.1.11]
